Cysteine Metabolism in Catalinimonas alkaloidigena DSM 25186
Subsystem of EMBL GEMs Catalinimonas alkaloidigena DSM 25186, a genome-scale metabolic model of Catalinimonas alkaloidigena DSM 25186. It holds 8 reactions and 20 genes.
The model file names no subsystems; reactions are grouped by the subsystem or pathway that their identifiers have in BiGG, VMH, KEGG or MetaCyc, so a group may be only a fragment of its pathway.

1. Alanyl aminopeptidase (cys-gly), EC 3.4.13.18
   Cys-Gly + H2O => L-Cysteine + Glycine  (cytosol)
   Genes: WP_089681450.1 or WP_089682406.1 or WP_089684891.1 or WP_089686099.1 or WP_089686894.1

2. Cysteine Desulfhydrase, EC 4.4.1.8
   L-Cysteine + H2O => Hydrogen sulfide + Ammonium + Pyruvate  (cytosol)
   Genes: WP_089681325.1 or WP_089684945.1 or WP_089685948.1

3. Cysteine synthase, EC 2.5.1.65
   O-Acetyl-L-serine + Hydrogen sulfide => Acetate + L-Cysteine + H+  (cytosol)
   Genes: WP_089683861.1

4. Sulfate adenyltransferase, EC 2.7.7.4
   ATP + GTP + H2O + Sulfate => Adenosine 5'-phosphosulfate + GDP + Phosphate + Diphosphate  (cytosol)
   Genes: WP_089686097.1 or (WP_089684253.1 and WP_089684255.1)

5. Adenylyl-sulfate kinase, EC 2.7.1.25
   Adenosine 5'-phosphosulfate + ATP => ADP + H+ + 3'-Phosphoadenylyl sulfate  (cytosol)
   Genes: WP_089681341.1 or WP_089684251.1 or (WP_089684253.1 and WP_089684255.1)

6. Phosphoadenylyl-sulfate reductase (thioredoxin), EC 1.8.4.8
   3'-Phosphoadenylyl sulfate + Reduced thioredoxin => 2 H+ + Adenosine 3',5'-bisphosphate + Sulfite + Oxidized thioredoxin  (cytosol)
   Genes: WP_089678364.1 or WP_089681763.1 or WP_089684908.1

7. 3',5'-bisphosphate nucleotidase, EC 3.1.3.7
   H2O + Adenosine 3',5'-bisphosphate => AMP + Phosphate  (cytosol)
   Genes: WP_089680187.1 or WP_089684257.1

8. Serine O-acetyltransferase, EC 2.3.1.30
   Acetyl-CoA + L-Serine <=> O-Acetyl-L-serine + CoA  (cytosol)
   Genes: WP_089683863.1

Genes: WP_089681341.1, WP_089684251.1, WP_089684253.1, WP_089684255.1, WP_089681450.1, WP_089682406.1, WP_089684891.1, WP_089686099.1, WP_089686894.1, WP_089680187.1, WP_089684257.1, WP_089681325.1, WP_089684945.1, WP_089685948.1, WP_089683861.1, WP_089678364.1, WP_089681763.1, WP_089684908.1, WP_089686097.1, WP_089683863.1